A KEGG organism pathway
Organism: Solimonas sp. K1W22B-7 (Prokaryotes > Bacteria > other Gammaproteobacteria > Solimonas)
Derived from the reference map by orthology, which does not show that the pathway is active here.
Only part of this genome's gene assignments is listed here.

Interactions and regulation (reference wiring, genes placed by orthology)
* D0B54_14925 [iscS] activates moeB.

Genes
* mnmA (D0B54_12455): tRNA-uridine 2-sulfurtransferase [K00566; EC 2.8.1.13]
* thiS (D0B54_21235): sulfur carrier protein [K03154]
* D0B54_06780: molybdenum cofactor biosynthesis protein MoaE [K03635; EC 2.8.1.12]
* D0B54_06775: bifunctional molybdenum cofactor biosynthesis protein MoaC/MoaB [K03637; EC 4.6.1.17]
* moaA (D0B54_06795): GTP 3',8-cyclase MoaA [K03639; EC 4.1.99.22]
* D0B54_14925: cysteine desulfurase [K04487; EC 2.8.1.7]
* moeB (D0B54_07895): molybdopterin-synthase adenylyltransferase [K21029; EC 2.7.7.80]

Name of this pathway: Sulfur relay system - Solimonas sp. K1W22B-7
KEGG pathway sok04122
Class: Genetic Information Processing > Folding, sorting and degradation
